Fatty acid beta-oxidation in Salipiger abyssi

Class: Lipid metabolism. Proteins placed by automatic annotation (unreviewed entries).

Member: 3-hydroxyacyl-CoA dehydrogenase (EC 1.1.1.35). Genes: Ga0080574_TMP171 (A0A1P8UM98), Ga0080574_TMP1913 (A0A1P8USB1), Ga0080574_TMP3734 (A0A1P8UXE1)
  a (3S)-3-hydroxyacyl-CoA + NAD(+) = a 3-oxoacyl-CoA + NADH + H(+) [RHEA:22432]
